Organism: Egibacter rhizosphaerae EGI 80759, genome GCF_004322855.1 (Actinomycetota); 9 of 14 orthologous groups of one pathway present.

- GlnS, Glutamyl-tRNA synthetase (COG0008; EC 6.1.1.17): ER308_RS05230 (WP_131154001.1, 517 aa)
  tRNA(Glu) + L-glutamate + ATP = L-glutamyl-tRNA(Glu) + AMP + diphosphate
- HemA, Glutamyl-tRNA reductase (COG0373; EC 1.2.1.70): ER308_RS12640 (WP_131155325.1, 476 aa)
  (S)-4-amino-5-oxopentanoate + tRNA(Glu) + NADP(+) = L-glutamyl-tRNA(Glu) + NADPH + H(+)
- HemL, Glutamate-1-semialdehyde aminotransferase (COG0001; EC 5.4.3.8): ER308_RS12675 (WP_205745594.1, 427 aa)
  (S)-4-amino-5-oxopentanoate = 5-aminolevulinate
- HemB, Delta-aminolevulinic acid dehydratase (porphobilinogen synthase) (COG0113; EC 4.2.1.24): ER308_RS12655 (WP_131155327.1, 337 aa)
  2 5-aminolevulinate = porphobilinogen + 2 H2O + H(+)
- HemC, Porphobilinogen deaminase (COG0181; EC 2.5.1.61): ER308_RS12645 (WP_131155326.1, 319 aa)
  4 porphobilinogen + H2O = hydroxymethylbilane + 4 NH4(+)
- HemD, Uroporphyrinogen-III synthase (COG1587; EC 4.2.1.75): ER308_RS12650 (WP_205745593.1, 540 aa)
  hydroxymethylbilane = uroporphyrinogen III + H2O
- HemN, Coproporphyrinogen III oxidase, SAM-dependent (COG0635; EC 1.3.98.3): ER308_RS03060 (WP_165491775.1, 418 aa)
  coproporphyrinogen III + 2 S-adenosyl-L-methionine = protoporphyrinogen IX + 2 5'-deoxyadenosine + 2 L-methionine + 2 CO2
- FldA, Protoporphyrinogen IX dehydrogenase (menaquionone) (COG0716; EC 1.3.5.3): ER308_RS11275 (WP_131155083.1, 176 aa)
  protoporphyrinogen IX + 3 a quinone = protoporphyrin IX + 3 a quinol
- CysG2, Siroheme synthase (precorrin-2 oxidase/ferrochelatase domain) (COG1648; EC 1.3.1.76): ER308_RS12635 (WP_131155324.1, 222 aa)
  precorrin-2 + NAD(+) = sirohydrochlorin + NADH + 2 H(+)
Not found in this genome: HemE (COG0407), HemF (COG0408), HemY (COG1232), HemJ (COG1981), HemH (COG0276)

Pathway or system: Heme biosynthesis.
